A KEGG organism pathway
Organism: Mannheimia pernigra 17CN0883 (Prokaryotes > Bacteria > other Gammaproteobacteria > Mannheimia)
Projected from a reference pathway through KEGG orthologs, so not all of it need apply to this organism.

## Reactions
* Hexadecanoic acid <=> Palmitoyl-CoA. ATP + Hexadecanoic acid + CoA <=> AMP + Palmitoyl-CoA + Diphosphate (R01280, EC 6.2.1.3). Catalysed by long-chain-fatty-acid---CoA ligase: fadD (HV560_06400).
* Primary alcohol <=> Aldehyde. Primary alcohol + NAD+ <=> Aldehyde + NADH + H+ (R00623, EC 1.1.1.1). Catalysed by acetaldehyde dehydrogenase / alcohol dehydrogenase: adhE (HV560_06025).

Name of this pathway: Fatty acid degradation - Mannheimia pernigra 17CN0883
KEGG pathway mpeg00071
Class: Metabolism > Lipid metabolism

## Modules complete in this genome
* beta-Oxidation, acyl-CoA synthesis (M00086)
